Organism: Coprothermobacter proteolyticus DSM 5265, genome GCF_000020945.1 (Other_Bacteria); 21 of 21 orthologous groups of one pathway present.

- RpsA, Ribosomal protein S1 (COG0539): COPRO5265_RS05805 (WP_012544689.1, 559 aa)
- RpsB, Ribosomal protein S2 (COG0052): COPRO5265_RS03445 (WP_012544104.1, 268 aa)
- RpsC, Ribosomal protein S3 (COG0092): COPRO5265_RS04765 (WP_012543884.1, 234 aa)
- RpsD, Ribosomal protein S4 or related protein (COG0522): COPRO5265_RS04665 (WP_012544015.1, 210 aa)
- RpsE, Ribosomal protein S5 (COG0098): COPRO5265_RS04710 (WP_012543719.1, 162 aa)
- RpsF, Ribosomal protein S6 (COG0360): COPRO5265_RS02845 (WP_012544154.1, 94 aa)
- RpsG, Ribosomal protein S7 (COG0049): COPRO5265_RS04815 (WP_012544068.1, 156 aa)
- RpsH, Ribosomal protein S8 (COG0096): COPRO5265_RS04725 (WP_012543597.1, 132 aa)
- RpsI, Ribosomal protein S9 (COG0103): COPRO5265_RS02055 (WP_012544724.1, 133 aa)
- RpsJ, Ribosomal protein S10 (COG0051): COPRO5265_RS04800 (WP_012543849.1, 102 aa)
- RpsK, Ribosomal protein S11 (COG0100): COPRO5265_RS04670 (WP_012544226.1, 125 aa)
- RpsL, Ribosomal protein S12 (COG0048): COPRO5265_RS04820 (WP_041735728.1, 126 aa)
- RpsM, Ribosomal protein S13 (COG0099): COPRO5265_RS04675 (WP_012543588.1, 124 aa)
- RpsN, Ribosomal protein S14 (COG0199): COPRO5265_RS04730 (WP_012544229.1, 61 aa)
- RpsO, Ribosomal protein S15P/S13E (COG0184): COPRO5265_RS03415 (WP_012543507.1, 89 aa)
- RpsP, Ribosomal protein S16 (COG0228): COPRO5265_RS03250 (WP_012543895.1, 81 aa)
- RpsQ, Ribosomal protein S17 (COG0186): COPRO5265_RS04750 (WP_012544502.1, 95 aa)
- RpsR, Ribosomal protein S18 (COG0238): COPRO5265_RS02855 (WP_012543648.1, 74 aa)
- RpsS, Ribosomal protein S19 (COG0185): COPRO5265_RS04775 (WP_012543935.1, 96 aa)
- RpsT, Ribosomal protein S20 (COG0268): COPRO5265_RS03530 (WP_012544144.1, 88 aa)
- RpsU, Ribosomal protein S21 (COG0828): COPRO5265_RS04130 (WP_012544522.1, 48 aa)

Pathway or system: Ribosome 30S subunit.
